AMP biosynthesis via de novo pathway in Breoghania corrubedonensis

Class: Purine metabolism. Proteins placed by automatic annotation (unreviewed entries).

Sub-pathway: AMP from IMP
Step 1 of 2: adenylosuccinate synthase (EC 6.3.4.4). Genes: purA (C8N35_10688, A0A2T5V7G9)
  IMP + L-aspartate + GTP = N(6)-(1,2-dicarboxyethyl)-AMP + GDP + phosphate + 2 H(+) [RHEA:15753]
Step 2 of 2: adenylosuccinate lyase (EC 4.3.2.2). Genes: C8N35_11011 (A0A2T5V1B4)
  N(6)-(1,2-dicarboxyethyl)-AMP = fumarate + AMP [RHEA:16853]
  (2S)-2-[5-amino-1-(5-phospho-beta-D-ribosyl)imidazole-4-carboxamido]succinate = 5-amino-1-(5-phospho-beta-D-ribosyl)imidazole-4-carboxamide + fumarate [RHEA:23920]
